L-valine degradation in Streptomyces paromomycinus

Class: Amino-acid degradation. Proteins placed by automatic annotation (unreviewed entries).

Member: 3-hydroxyisobutyrate dehydrogenase (EC 1.1.1.31). Genes: GKJPGBOP_01919 (A0A401VYV7)
  3-hydroxy-2-methylpropanoate + NAD(+) = 2-methyl-3-oxopropanoate + NADH + H(+) [RHEA:17681]
Member: valine dehydrogenase (NAD(+)) (EC 1.4.1.23). Genes: vdh (GKJPGBOP_04395, A0A401W5S9)
  L-valine + NAD(+) + H2O = 3-methyl-2-oxobutanoate + NH4(+) + NADH + H(+) [RHEA:30763]
